Galactose metabolism - Bordetella flabilis
KEGG pathway bfz00052
Organism: Bordetella flabilis (Prokaryotes > Bacteria > Betaproteobacteria > Bordetella)
Genes are placed on KEGG's reference pathway by orthology. The organism may not use every step.
Class: Metabolism > Carbohydrate metabolism

Galactonate degradation, De Ley-Doudoroff pathway, galactonate => glycerate-3P (module M00552, complete in this genome)
1) D-Galactonate => 2-Dehydro-3-deoxy-D-galactonate. D-Galactonate <=> 2-Dehydro-3-deoxy-D-galactonate + H2O (R03033, EC 4.2.1.6). Catalysed by galactonate dehydratase: BAU07_02115, BAU07_04245, BAU07_13500, BAU07_20735.
2) 2-Dehydro-3-deoxy-D-galactonate => 2-Dehydro-3-deoxy-6-phospho-D-galactonate. ATP + 2-Dehydro-3-deoxy-D-galactonate <=> ADP + 2-Dehydro-3-deoxy-6-phospho-D-galactonate (R03387, EC 2.7.1.58). Catalysed by 2-dehydro-3-deoxygalactonokinase: BAU07_02125.
3) 2-Dehydro-3-deoxy-6-phospho-D-galactonate => D-Glyceraldehyde 3-phosphate. 2-Dehydro-3-deoxy-6-phospho-D-galactonate <=> Pyruvate + D-Glyceraldehyde 3-phosphate (R01064, EC 4.1.2.21). Catalysed by 2-dehydro-3-deoxyphosphogalactonate aldolase: BAU07_02120.
4) D-Glyceraldehyde 3-phosphate => 3-Phospho-D-glyceroyl phosphate. D-Glyceraldehyde 3-phosphate + Orthophosphate + NAD+ <=> 3-Phospho-D-glyceroyl phosphate + NADH + H+ (R01061, EC 1.2.1.12). Catalysed by glyceraldehyde 3-phosphate dehydrogenase (phosphorylating): BAU07_21515.
5) 3-Phospho-D-glyceroyl phosphate => 3-Phospho-D-glycerate. ATP + 3-Phospho-D-glycerate <=> ADP + 3-Phospho-D-glyceroyl phosphate (R01512, EC 2.7.2.3). Catalysed by phosphoglycerate kinase: BAU07_21510.

UDP-Galf biosynthesis, UDP-Glc => UDP-Galf (module M01004, complete in this genome)
1) UDP-glucose <=> UDP-alpha-D-galactose (R00291, EC 5.1.3.2). Catalysed by UDP-glucose 4-epimerase: BAU07_07510, BAU07_11225, BAU07_18550, BAU07_24840.
2) UDP-alpha-D-galactose <=> UDP-alpha-D-galactofuranose (R00505, EC 5.4.99.9). Catalysed by UDP-galactopyranose mutase: BAU07_07475.

Further reactions
  D-Galactose <=> alpha-D-Galactose (R10619, EC 5.1.3.3). Catalysed by aldose 1-epimerase: BAU07_20790.
  D-Glucose 1-phosphate <=> UDP-glucose. UTP + D-Glucose 1-phosphate <=> Diphosphate + UDP-glucose (R00289, EC 2.7.7.9). Catalysed by UTP--glucose-1-phosphate uridylyltransferase: BAU07_20890.
  D-Glucose 1-phosphate <=> alpha-D-Glucose 6-phosphate (R00959, EC 5.4.2.2). Catalysed by phosphomannomutase / phosphoglucomutase: BAU07_02705, BAU07_18555.

Compounds on the reference map, across all species
UDP-glucose; D-Glucose; UDP-alpha-D-galactose; D-Fructose 6-phosphate; Sucrose; D-Fructose; D-Glucose 1-phosphate; Glycerone phosphate; Glycerol; D-Glyceraldehyde 3-phosphate; D-Galactose; myo-Inositol; D-Mannose; Lactose; alpha-D-Glucose; alpha-D-Galactose 1-phosphate; Raffinose; D-Glyceraldehyde; alpha-D-Glucose 6-phosphate; D-Sorbitol; D-Tagatose; D-Galactonate; alpha-D-Galactose; D-Tagatose 6-phosphate; D-Galactose 6-phosphate; N-Acetyl-D-galactosamine; 2-Dehydro-3-deoxy-D-galactonate; alpha-D-Galactosyl-(1->3)-1D-myo-inositol; 2-Dehydro-3-deoxy-6-phospho-D-galactonate; Stachyose; Galactitol; D-Galactosamine; D-Galactono-1,5-lactone; D-Galactono-1,4-lactone; UDP-alpha-D-galactofuranose; D-Tagatose 1,6-bisphosphate; Lactose 6'-phosphate; Melibiitol; Epimelibiose; 3-beta-D-Galactosyl-sn-glycerol; Melibiose; D-Gal alpha 1->6D-Gal alpha 1->6D-Glucose; Galactan; Galactitol 1-phosphate; N-Acetyl-D-galactosamine 6-phosphate; D-Galactosamine 6-phosphate

Modules complete in this genome
  Galactonate degradation, De Ley-Doudoroff pathway, galactonate => glycerate-3P (M00552)
  UDP-Galf biosynthesis, UDP-Glc => UDP-Galf (M01004)

Related pathways
  Glycolysis / Gluconeogenesis; Pentose phosphate pathway; Pentose and glucuronate interconversions; Fructose and mannose metabolism; Amino sugar and nucleotide sugar metabolism
